Organism: Aspergillus versicolor CBS 583.65. Proteins placed by automatic annotation (unreviewed entries).

Sub-pathway: S-adenosyl-L-methionine from L-methionine
Step 1 of 1: methionine adenosyltransferase (EC 2.5.1.6). Genes: ASPVEDRAFT_79190 (A0A1L9P7L7)
  L-methionine + ATP + H2O = S-adenosyl-L-methionine + phosphate + diphosphate [RHEA:21080]

Not placed at a step:
Other members. Genes: ASPVEDRAFT_45516 (A0A1L9PX30)

Pathway: S-adenosyl-L-methionine biosynthesis (amino-acid biosynthesis) in Aspergillus versicolor CBS 583.65.
